External stimuli response
Ceratophyllum demersum, MapMan bin assignment (PLAZA 5.0)

Identifier: 26
Child terms with annotated genes: External stimuli response > light (84); External stimuli response > symbiont (12); External stimuli response > virus (24); External stimuli response > multi-stress (1); External stimuli response > carbon dioxide (5); External stimuli response > gravity (24); External stimuli response > temperature (18); External stimuli response > drought (3); External stimuli response > salinity (12); External stimuli response > toxic compounds (13); External stimuli response > pathogen (53)

External stimuli response > light (84):
CDE01G0138, CDE01G0364, CDE02G0035, CDE02G0461, CDE02G0737, CDE02G0788, CDE02G1216, CDE02G1809, CDE02G1859, CDE02G2126, CDE02G2251, CDE02G2294, CDE02G2575, CDE02G2617, CDE02G3247, CDE02G3334, CDE02G3441, CDE02G3637, CDE02G3769, CDE02G3898, CDE02G3989, CDE02G4788, CDE03G0064, CDE03G0300, CDE03G0422,
CDE04G0982, CDE04G1338, CDE04G1363, CDE04G1795, CDE04G2033, CDE04G2061, CDE04G2163, CDE04G2370, CDE04G2433, CDE04G2513, CDE04G2601, CDE04G3229, CDE04G3700, CDE05G0359, CDE05G0599, CDE05G0685, CDE05G1022, CDE05G1138, CDE05G1665, CDE05G2009, CDE05G2450, CDE05G3467, CDE05G3685, CDE06G0611, CDE06G0686,
CDE06G0936, CDE06G1119, CDE06G1362, CDE06G1688, CDE06G2069, CDE06G2149, CDE06G2210, CDE07G0313, CDE07G0459, CDE07G0527, CDE07G0765, CDE07G0998, CDE07G1112, CDE07G1270, CDE07G1565, CDE07G1728, CDE08G0002, CDE08G0528, CDE08G0874, CDE08G1080, CDE08G1310, CDE08G1503, CDE09G0270, CDE09G0282, CDE09G0510,
CDE09G1436, CDE11G0118, CDE11G0265, CDE11G0407, CDE11G0431, CDE11G0720, CDE11G1195, CDE12G0138, CDE12G0220

External stimuli response > symbiont (12):
- CDE03G0045
- CDE11G0609
- CDE06G2806
- CDE06G0180
- CDE09G0832
- CDE03G0382
- CDE05G3044
- CDE03G0177
- CDE04G1550
- CDE03G0156
- CDE08G0275
- CDE06G0034

External stimuli response > virus (24):
CDE01G0175 CDE02G3040 CDE02G4783 CDE03G0484 CDE04G2659 CDE04G3354 CDE04G3480 CDE04G3575 CDE05G0050 CDE05G0444 CDE05G0593 CDE05G0784 CDE05G1431 CDE05G2194 CDE06G1707 CDE07G1993 CDE08G1073 CDE08G1488 CDE11G0442 CDE11G0495 CDE11G0843 CDE11G0892 CDE11G0896 CDE11G1034

External stimuli response > multi-stress (1):
CDE02G0764

External stimuli response > carbon dioxide (5):
CDE04G0303, CDE04G1211, CDE06G0311, CDE07G0367, CDE07G1898

External stimuli response > gravity (24):
- CDE01G0355
- CDE02G0484
- CDE02G1351
- CDE02G1846
- CDE02G2521
- CDE02G2728
- CDE02G4454
- CDE04G2316
- CDE05G0232
- CDE05G0419
- CDE05G2410
- CDE05G3081
- CDE06G0241
- CDE06G0761
- CDE06G0887
- CDE06G1482
- CDE06G1833
- CDE07G0373
- CDE07G2017
- CDE08G1678
- CDE09G0442
- CDE10G0773
- CDE11G0586
- CDE12G0279

External stimuli response > temperature (18):
- CDE01G0059
- CDE02G3509
- CDE02G3809
- CDE04G0551
- CDE04G1825
- CDE04G1862
- CDE05G0261
- CDE05G1749
- CDE05G1922
- CDE05G3207
- CDE06G1653
- CDE08G0638
- CDE08G0678
- CDE08G1448
- CDE11G0023
- CDE11G0732
- CDE12G0213
- CDE12G0645

External stimuli response > drought (3):
CDE02G3844, CDE01G0597, CDE06G1054

External stimuli response > salinity (12):
CDE01G0757 CDE03G0010 CDE04G1764 CDE04G3097 CDE04G3587 CDE05G0205 CDE05G2377 CDE05G3464 CDE06G0494 CDE06G1581 CDE07G0122 CDE10G1170

External stimuli response > toxic compounds (13):
- CDE02G2904
- CDE02G4226
- CDE04G3517
- CDE05G0035
- CDE05G2595
- CDE05G3293
- CDE08G0062
- CDE08G0378
- CDE08G0572
- CDE08G0642
- CDE08G0796
- CDE08G1046
- CDE09G1247

External stimuli response > pathogen (53):
CDE09G1110, CDE04G3417, CDE05G1561, CDE04G1462, CDE07G0627, CDE04G2478, CDE06G1384, CDE04G2569, CDE06G0879, CDE07G0391, CDE06G1143, CDE06G1038, CDE04G3327, CDE04G2294, CDE05G0375, CDE02G0290, CDE07G0511, CDE04G3606, CDE08G0170, CDE08G0823, CDE07G1770, CDE11G1224, CDE11G0985, CDE12G0848, CDE05G0291,
CDE07G2047, CDE04G2371, CDE07G2040, CDE04G2690, CDE02G0208, CDE04G0193, CDE02G2881, CDE05G2201, CDE04G1881, CDE08G1203, CDE02G4459, CDE02G2815, CDE02G3177, CDE05G3362, CDE01G0089, CDE05G2084, CDE06G2838, CDE07G0078, CDE06G0733, CDE09G0287, CDE08G1225, CDE07G1008, CDE07G1265, CDE02G0570, CDE06G2327,
CDE04G0890, CDE04G1809, CDE02G0230
